Alginate biosynthesis in Amycolatopsis keratiniphila

Class: Glycan biosynthesis. Proteins placed by automatic annotation (unreviewed entries).

Other members. Genes: algD (AORI_0554, R4SX97), AORI_7466 (R4TII2)
